Pathway: Terpenoid backbone biosynthesis - Marichromatium purpuratum
KEGG pathway mpur00900
Organism: Marichromatium purpuratum (Prokaryotes > Bacteria > other Gammaproteobacteria > Marichromatium)
Projected from a reference pathway through KEGG orthologs, so not all of it need apply to this organism.
Class: Metabolism > Metabolism of terpenoids and polyketides

Terpenoids, also known as isoprenoids, are a large class of natural products consisting of isoprene (C5) units. There are two biosynthetic pathways, the mevalonate pathway and the non-mevalonate pathway or the MEP/DOXP pathway, for the terpenoid building blocks: isopentenyl diphosphate (IPP) and dimethylallyl diphosphate (DMAPP). The action of prenyltransferases then generates higher-order building blocks: geranyl diphosphate (GPP), farsenyl diphosphate (FPP), and geranylgeranyl diphosphate (GGPP), which are the precursors of monoterpenoids (C10), sesquiterpenoids (C15), and diterpenoids (C20), respectively. Condensation of these building blocks gives rise to the precursors of sterols (C30) and carotenoids (C40). The MEP/DOXP pathway is absent in higher animals and fungi, but in green plants the MEP/DOXP and mevalonate pathways co-exist in separate cellular compartments. The MEP/DOXP pathway, operating in the plastids, is responsible for the formation of essential oil monoterpenes and linalyl acetate, some sesquiterpenes, diterpenes, and carotenoids and phytol. The mevalonate pathway, operating in the cytosol, gives rise to triterpenes, sterols, and most sesquiterpenes.

C5 isoprenoid biosynthesis, non-mevalonate pathway (module M00096, complete in this genome):
1) D-Glyceraldehyde 3-phosphate + Pyruvate <=> 1-Deoxy-D-xylulose 5-phosphate. Pyruvate + D-Glyceraldehyde 3-phosphate <=> 1-Deoxy-D-xylulose 5-phosphate + CO2 (R05636, EC 2.2.1.7). Catalysed by 1-deoxy-D-xylulose-5-phosphate synthase: MARPU_13570.
2) 1-Deoxy-D-xylulose 5-phosphate => 2-C-Methyl-D-erythritol 4-phosphate. 2-C-Methyl-D-erythritol 4-phosphate + NADP+ <=> 1-Deoxy-D-xylulose 5-phosphate + NADPH + H+ (R05688, EC 1.1.1.267). Catalysed by 1-deoxy-D-xylulose-5-phosphate reductoisomerase: MARPU_04940.
3) 2-C-Methyl-D-erythritol 4-phosphate => 4-(Cytidine 5'-diphospho)-2-C-methyl-D-erythritol. 2-C-Methyl-D-erythritol 4-phosphate + CTP <=> 4-(Cytidine 5'-diphospho)-2-C-methyl-D-erythritol + Diphosphate (R05633, EC 2.7.7.60). Catalysed by 2-C-methyl-D-erythritol 4-phosphate cytidylyltransferase: ispD (MARPU_02650).
4) 4-(Cytidine 5'-diphospho)-2-C-methyl-D-erythritol => 2-Phospho-4-(cytidine 5'-diphospho)-2-C-methyl-D-erythritol. 4-(Cytidine 5'-diphospho)-2-C-methyl-D-erythritol + ATP <=> 2-Phospho-4-(cytidine 5'-diphospho)-2-C-methyl-D-erythritol + ADP (R05634, EC 2.7.1.148). Catalysed by 4-diphosphocytidyl-2-C-methyl-D-erythritol kinase: ipk (MARPU_03595).
5) 2-Phospho-4-(cytidine 5'-diphospho)-2-C-methyl-D-erythritol => 2-C-Methyl-D-erythritol 2,4-cyclodiphosphate. 2-Phospho-4-(cytidine 5'-diphospho)-2-C-methyl-D-erythritol <=> 2-C-Methyl-D-erythritol 2,4-cyclodiphosphate + CMP (R05637, EC 4.6.1.12). Catalysed by 2-C-methyl-D-erythritol 2,4-cyclodiphosphate synthase: ispF (MARPU_02655).
6) 2-C-Methyl-D-erythritol 2,4-cyclodiphosphate => 1-Hydroxy-2-methyl-2-butenyl 4-diphosphate. 2-C-Methyl-D-erythritol 2,4-cyclodiphosphate + 2 Reduced ferredoxin <=> 1-Hydroxy-2-methyl-2-butenyl 4-diphosphate + H2O + 2 Oxidized ferredoxin (R08689, EC 1.17.7.1). Catalysed by (E)-4-hydroxy-3-methylbut-2-enyl-diphosphate synthase: ispG (MARPU_12005). Alternatively: 1-Hydroxy-2-methyl-2-butenyl 4-diphosphate + H2O + Oxidized flavodoxin <=> 2-C-Methyl-D-erythritol 2,4-cyclodiphosphate + Reduced flavodoxin (R10859, EC 1.17.7.3). Catalysed by (E)-4-hydroxy-3-methylbut-2-enyl-diphosphate synthase: ispG.
7) 1-Hydroxy-2-methyl-2-butenyl 4-diphosphate => Isopentenyl diphosphate. 1-Hydroxy-2-methyl-2-butenyl 4-diphosphate + 2 Reduced ferredoxin + 2 H+ <=> Isopentenyl diphosphate + 2 Oxidized ferredoxin + H2O (R05884, EC 1.17.7.4). Catalysed by 4-hydroxy-3-methylbut-2-en-1-yl diphosphate reductase: MARPU_02370.
8) Isopentenyl diphosphate <=> Dimethylallyl diphosphate (R01123, EC 5.3.3.2). Catalysed by isopentenyl-diphosphate Delta-isomerase: MARPU_13210.

C10-C20 isoprenoid biosynthesis, bacteria (module M00364, complete in this genome):
1) Dimethylallyl diphosphate + Isopentenyl diphosphate => Geranyl diphosphate. Dimethylallyl diphosphate + Isopentenyl diphosphate <=> Diphosphate + Geranyl diphosphate (R01658, EC 2.5.1.1). Catalysed by geranylgeranyl diphosphate synthase, type II: MARPU_13385, MARPU_04590.
2) Geranyl diphosphate + Isopentenyl diphosphate => trans,trans-Farnesyl diphosphate. Geranyl diphosphate + Isopentenyl diphosphate <=> Diphosphate + trans,trans-Farnesyl diphosphate (R02003, EC 2.5.1.10). Catalysed by geranylgeranyl diphosphate synthase, type II: MARPU_13385, MARPU_04590.
3) trans,trans-Farnesyl diphosphate + Isopentenyl diphosphate => Geranylgeranyl diphosphate. trans,trans-Farnesyl diphosphate + Isopentenyl diphosphate <=> Diphosphate + Geranylgeranyl diphosphate (R02061, EC 2.5.1.29). Catalysed by geranylgeranyl diphosphate synthase, type II: MARPU_13385, MARPU_04590.

Further reactions:
  Acetyl-CoA <=> Acetoacetyl-CoA. 2 Acetyl-CoA <=> CoA + Acetoacetyl-CoA (R00238, EC 2.3.1.9). Catalysed by acetyl-CoA C-acetyltransferase: MARPU_01375.
  trans-Anhydromevalonate 5-phosphate => Isopentenyl phosphate. trans-Anhydromevalonate 5-phosphate <=> Isopentenyl phosphate + CO2 (R12895, EC 4.1.1.126). Catalysed by flavin prenyltransferase: MARPU_12615.
  1-Hydroxy-2-methyl-2-butenyl 4-diphosphate => Dimethylallyl diphosphate. Dimethylallyl diphosphate + 2 Oxidized ferredoxin + H2O <=> 1-Hydroxy-2-methyl-2-butenyl 4-diphosphate + 2 Reduced ferredoxin + 2 H+ (R08210, EC 1.17.7.4). Catalysed by 4-hydroxy-3-methylbut-2-en-1-yl diphosphate reductase: MARPU_02370.
  trans,trans-Farnesyl diphosphate => di-trans,poly-cis-Undecaprenyl diphosphate. trans,trans-Farnesyl diphosphate + 8 Isopentenyl diphosphate <=> di-trans,poly-cis-Undecaprenyl diphosphate + 8 Diphosphate (R06447, EC 2.5.1.31). Catalysed by undecaprenyl diphosphate synthase: MARPU_04930.
  trans,trans-Farnesyl diphosphate => all-trans-Octaprenyl diphosphate. trans,trans-Farnesyl diphosphate + 5 Isopentenyl diphosphate <=> all-trans-Octaprenyl diphosphate + 5 Diphosphate (R09248, EC 2.5.1.90). Catalysed by octaprenyl-diphosphate synthase: MARPU_03250.
  Geranylgeranyl diphosphate => Phytyl diphosphate. Geranylgeranyl diphosphate + 3 H+ + 3 NADPH <=> Phytyl diphosphate + 3 NADP+ (R02063, EC 1.3.1.83). Catalysed by geranylgeranyl diphosphate/geranylgeranyl-bacteriochlorophyllide a reductase: MARPU_13980.

Compounds on the reference map, across all species:
Pyruvate; Acetyl-CoA; D-Glyceraldehyde 3-phosphate; Isopentenyl diphosphate; Dimethylallyl diphosphate; Acetoacetyl-CoA; Geranyl diphosphate; Geranylgeranyl diphosphate; (S)-3-Hydroxy-3-methylglutaryl-CoA; (R)-Mevalonate; trans,trans-Farnesyl diphosphate; (R)-5-Phosphomevalonate; (2E,6E)-Farnesol; (R)-5-Diphosphomevalonate; all-trans-Hexaprenyl diphosphate; cis-1,4-Polyisoprene; 2-trans,6-trans-Farnesal; all-trans-Nonaprenyl diphosphate; all-trans-Octaprenyl diphosphate; all-trans-Heptaprenyl diphosphate; Protein C-terminal S-farnesyl-L-cysteine; di-trans,poly-cis-Undecaprenyl diphosphate; Protein C-terminal S-farnesyl-L-cysteine methyl ester; Phytyl diphosphate; ditrans,polycis-Polyprenyl diphosphate; Polyprenol; 2-C-Methyl-D-erythritol 4-phosphate; 4-(Cytidine 5'-diphospho)-2-C-methyl-D-erythritol; 2-Phospho-4-(cytidine 5'-diphospho)-2-C-methyl-D-erythritol; 1-Deoxy-D-xylulose 5-phosphate; 2-C-Methyl-D-erythritol 2,4-cyclodiphosphate; 1-Hydroxy-2-methyl-2-butenyl 4-diphosphate; Isoprene; 2-cis,6-trans-Farnesyl diphosphate; all-trans-Decaprenyl diphosphate; trans,octacis-Decaprenyl diphosphate; Farnesylcysteine; 2-cis,6-cis-Farnesyl diphosphate; tritrans,heptacis-Undecaprenyl diphosphate; trans,polycis-Polyprenyl diphosphate; S-Farnesyl protein; trans,trans-Farnesyl phosphate; Isopentenyl phosphate; (R)-Mevalonate 3-phosphate; (R)-Mevalonate 3,5-bisphosphate; trans-Anhydromevalonate 5-phosphate

Modules complete in this genome:
  C10-C20 isoprenoid biosynthesis, bacteria (M00364)
  C5 isoprenoid biosynthesis, non-mevalonate pathway (M00096)

Related pathways:
  Glycolysis / Gluconeogenesis; Ubiquinone and other terpenoid-quinone biosynthesis; Cysteine and methionine metabolism; Carotenoid biosynthesis
